Organism: Oryza sativa Japonica Group
Source: MapMan bin assignment (MapMan store resource 541)

Genes assigned to this bin (1):
- LOC4327178 (probable chlorophyll(ide) b reductase NYC1, chloroplastic)

MapMan bin: Coenzyme metabolism > chlorophyll metabolism > chlorophyll catabolism > chlorophyll b reductase complex > component NYC1
Identifier: 7.13.2.4.1
Parent bin: Coenzyme metabolism > chlorophyll metabolism > chlorophyll catabolism > chlorophyll b reductase complex
